Organism: Oropetium thomaeum
Source: MapMan bin assignment (PLAZA 5.0)

Genes assigned to this bin (1):
- Ot_Chr2_g06372

MapMan bin: Protein modification > lipidation > glycophosphatidylinositol (GPI) anchor addition > GPI pre-assembly > mannosyltransferase-I complex > alpha-1,4-mannosyltransferase component PIG-M
Identifier: 18.3.4.1.3.1
Parent bin: Protein modification > lipidation > glycophosphatidylinositol (GPI) anchor addition > GPI pre-assembly > mannosyltransferase-I complex
